Menaquinone biosynthesis in Eggerthella lenta DSM 2243

Genome GCF_000024265.1 (Actinomycetota); 7 of 12 orthologous groups present.

- MenF, Isochorismate synthase (COG1169; EC 5.4.4.2): ELEN_RS14920 (WP_015761490.1, 490 aa)
- MenD, 2-succinyl-5-enolpyruvyl-6-hydroxy-3-cyclohexene-1-carboxylate synthase (COG1165; EC 2.2.1.9): ELEN_RS14915 (WP_009608428.1, 608 aa)
- MenH, 2-succinyl-6-hydroxy-2,4-cyclohexadiene-1-carboxylate synthase (COG0596; EC 4.2.99.20): ELEN_RS03250 (WP_009306519.1, 226 aa), ELEN_RS13420 (WP_231566115.1, 285 aa), ELEN_RS14910 (WP_015761489.1, 307 aa)
- MenE/FadK, O-succinylbenzoic acid-CoA ligase (COG0318; EC 6.2.1.26): ELEN_RS08985 (WP_009307191.1, 516 aa), ELEN_RS09110 (WP_009304369.1, 563 aa), ELEN_RS09175 (WP_226844611.1, 534 aa), ELEN_RS09280 (WP_015760811.1, 543 aa), ELEN_RS14435 (WP_009609077.1, 862 aa), ELEN_RS14895 (WP_009608504.1, 955 aa), ELEN_RS15530 (WP_015761539.1, 513 aa)
- MenB, 1,4-dihydroxy-2-naphthoyl-CoA synthase (COG0447; EC 4.1.3.36): ELEN_RS14900 (WP_009305329.1, 279 aa)
- FadM, 1,4-dihydroxy-2-naphthoyl-CoA hydrolase (COG0824; EC 3.1.2.28): ELEN_RS07985 (WP_015760657.1, 149 aa)
- MenA, 1,4-dihydroxy-2-naphthoate polyprenyltransferase (COG1575; EC 2.5.1.74): ELEN_RS07975 (WP_015760655.1, 309 aa)
Not found in this genome: MenC (COG1441), MqnA (COG1427), Add (COG1816), MtnN (COG0775), MqnD (COG2107)
